Pantothenate/CoA biosynthesis in Atlantibacter hermannii ATCC 33651

Genome GCF_008064855.1 (Gammaproteobacteria); 8 of 13 orthologous groups present.

- PanB, Ketopantoate hydroxymethyltransferase (COG0413; EC 2.1.2.11): FV157_RS11880 (WP_148052319.1, 264 aa)
  (6R)-5,10-methylene-5,6,7,8-tetrahydrofolate + 3-methyl-2-oxobutanoate + H2O = 2-dehydropantoate + (6S)-5,6,7,8-tetrahydrofolate
- PanE, Ketopantoate reductase (COG1893; EC 1.1.1.169): FV157_RS04165 (WP_148051804.1, 296 aa), FV157_RS13090 (WP_002463792.1, 304 aa)
  (R)-pantoate + NADP(+) = 2-dehydropantoate + NADPH + H(+)
- PanD, Aspartate 1-decarboxylase (COG0853; EC 4.1.1.11): FV157_RS11865 (WP_002436899.1, 126 aa)
  L-aspartate + H(+) = beta-alanine + CO2
- PanC, Pantothenate synthetase (pantoate--beta-alanine ligase, AMP-forming) (COG0414; EC 6.3.2.1): FV157_RS11870 (WP_002436901.1, 283 aa)
  (R)-pantoate + beta-alanine + ATP = (R)-pantothenate + AMP + diphosphate + H(+)
- CoaA, Pantothenate kinase (COG1072; EC 2.7.1.33): FV157_RS04485 (WP_002434412.1, 236 aa), FV157_RS06840 (WP_040460558.1, 318 aa)
  (R)-pantothenate + ATP = (R)-4'-phosphopantothenate + ADP + H(+)
- CoaBC, Phosphopantothenoylcysteine synthetase (COG0452; EC 4.1.1.36;EC 6.3.2.5): FV157_RS07695 (WP_187272729.1, 403 aa)
  N-[(R)-4-phosphopantothenoyl]-L-cysteine + H(+) = (R)-4'-phosphopantetheine + CO2; (R)-4'-phosphopantothenate + L-cysteine + CTP = N-[(R)-4-phosphopantothenoyl]-L-cysteine + CMP + diphosphate + H(+)
- CoaD, Phosphopantetheine adenylyltransferase (COG0669; EC 2.7.7.3): FV157_RS07670 (WP_002436702.1, 162 aa)
  (R)-4'-phosphopantetheine + ATP + H(+) = 3'-dephospho-CoA + diphosphate
- CoaE, Dephospho-CoA kinase (COG0237; EC 2.7.1.24): FV157_RS11680 (WP_002436844.1, 206 aa)
  3'-dephospho-CoA + ATP = ADP + CoA + H(+)
Not found in this genome: GadA (COG0076), aPPS (COG1701), PanK (COG5146), PoK (COG1829), CAB4 (COG1019)
